Gut microbiome atlas model msp_1310: Pantothenate and CoA biosynthesis
Organism: unclassified Flavonifractor (metagenomic species pangenome msp_1310)
12 reactions.
The model file names no subsystems; reactions are grouped by the subsystem or pathway that their identifiers have in BiGG, VMH, KEGG or MetaCyc, so a group may be only a fragment of its pathway.

1. 2-Acetolactate pyruvate-lyase (carboxylating), EC 2.2.1.6, 4.1.3.18
   2 Pyruvate + H+ => CO2 + ALCTT  (cytosol)

2. 2,3-Dihydroxy-3-methylbutanoate:NADP+ oxidoreductase (isomerizing), EC 1.1.1.86
   NADPH + H+ + ALCTT => NADP + 2,3-Dihydroxy-isovalerate  (cytosol)

3. 2,3-Dihydroxy-3-methylbutanoate hydro-lyase, EC 4.2.1.9
   2,3-Dihydroxy-isovalerate => H2O + 3-Methyl-2-oxobutanoate  (cytosol)

4. (R)-Pantoate:NADP+ 2-oxidoreductase, EC 1.1.1.169
   NADPH + H+ + 2-Dehydropantoate => NADP + Pantoate  (cytosol)

5. ATP:pantothenate 4'-phosphotransferase, EC 2.7.1.33, 2.7.1.34
   ATP + Pantetheine => ADP + Phosphopantetheine  (cytosol)

6. ATP:pantetheine-4'-phosphate adenylyltransferase, EC 2.7.7.3
   ATP + Phosphopantetheine <=> PPi + Dephospho-CoA  (cytosol)

7. ATP:dephospho-CoA 3'-phosphotransferase, EC 2.7.1.24
   ATP + Dephospho-CoA => ADP + CoA  (cytosol)

8. ATP:pantothenate 4'-phosphotransferase, EC 2.7.1.33
   ATP + N-Pantothenoylcysteine <=> ADP + (R)-4'-Phosphopantothenoyl-L-cysteine  (cytosol)

9. N-[(R)-4'-Phosphopantothenoyl]-L-cysteine carboxy-lyase, EC 4.1.1.36
   H+ + (R)-4'-Phosphopantothenoyl-L-cysteine => CO2 + Phosphopantetheine  (cytosol)

10. CoA:apo-[acyl-carrier-protein] pantetheinephosphotransferase, EC 2.7.8.7
   CoA + apo-ACP => Adenosine 3-5-bisphosphate + ACP  (cytosol)

11. ATP:pantothenate 4'-phosphotransferase, EC 2.7.1.33
   ATP + PAN => ADP + 4-phosphopantothenate  (cytosol)

12. phosphopantothenate-cysteine ligase, EC 6.3.2.5
   CTP + L-Cysteine + 4-phosphopantothenate => PPi + CMP + (R)-4'-Phosphopantothenoyl-L-cysteine  (cytosol)